Organism: Methylobacterium aquaticum. Proteins placed by automatic annotation (unreviewed entries).

Sub-pathway: FAD from FMN
Step 1 of 1: FAD synthase (EC 2.7.7.2); riboflavin kinase (EC 2.7.1.26). Genes: ribF (Maq22A_c10535, A0A0C6FJU3), VP06_12965 (A0A0J6SNA5)
  FMN + ATP + H(+) = FAD + diphosphate [RHEA:17237]
  riboflavin + ATP = FMN + ADP + H(+) [RHEA:14357]

Pathway: FAD biosynthesis (cofactor biosynthesis) in Methylobacterium aquaticum.
